Myo-inositol biosynthesis in Entamoeba dispar SAW760

Class: Polyol metabolism. Proteins placed by automatic annotation (unreviewed entries).

Sub-pathway: myo-inositol from D-glucose 6-phosphate
Step 1 of 2: inositol-3-phosphate synthase (EC 5.5.1.4). Genes: EDI_268390 (B0EGB0)
  D-glucose 6-phosphate = 1D-myo-inositol 3-phosphate [RHEA:10716]
Step 2 of 2: inositol-phosphate phosphatase (EC 3.1.3.25). Genes: EDI_260570 (B0EIX8)
  a myo-inositol phosphate + H2O = myo-inositol + phosphate [RHEA:24056]
